MapMan bin: Cellular respiration > oxidative phosphorylation > cytochrome c oxidase complex > core components > component COX5b
Species: Triticum turgidum
Database: MapMan bin assignment (PLAZA 5.0)
Identifier: 2.4.5.1.4
Parent bin: Cellular respiration > oxidative phosphorylation > cytochrome c oxidase complex > core components

Genes assigned to this bin (3):
- TRITD3Av1G143420
- TRITD3Bv1G129060
- TRITD4Av1G233600
